One subsystem of EMBL GEMs Actinomadura madurae DSM 43067, a genome-scale metabolic model of Actinomadura madurae DSM 43067: 6 reactions and 6 genes.
The model file names no subsystems; reactions are grouped by the subsystem or pathway that their identifiers have in BiGG, VMH, KEGG or MetaCyc, so a group may be only a fragment of its pathway.

1. Lysine oxygenase, EC 1.13.12.2
   L-Lysine + O2 → CO2 + H+ + H2O + 5-Aminopentanamide  (cytosol)

2. APENTAMAH, EC 3.5.1.30
   H2O + 5-Aminopentanamide → 5-Aminopentanoate + Ammonia  (cytosol)
   Genes: K8Z49_RS02410 [WP_021595026_1]

3. 5-aminopentanoate:2-oxoglutarate aminotransferase, EC 2.6.1.48
   2-Oxoglutarate + 5-Aminopentanoate ⇌ L-Glutamate + 5-Oxopentanoate  (cytosol)
   Genes: K8Z49_RS11680 [WP_024936289_1]

4. Glutarate-semialdehyde:NAD+ oxidoreductase, EC 1.2.1.20
   H2O + NAD+ + 5-Oxopentanoate → 2 H+ + NADH + Glutarate  (cytosol)
   Genes: K8Z49_RS02490 [WP_021595010_1] or WP_075021308.1 or WP_083598213.1

5. Glutaryl-CoA synthetase, EC 6.2.1.6
   ATP + CoA + Glutarate → ADP + Phosphate + Glutaryl-CoA  (cytosol)

6. Glutaryl-CoA dehydrogenase (citosol), EC 1.3.99.7
   FAD + H+ + Glutaryl-CoA → Crotonoyl-CoA + CO2 + FADH2  (cytosol)
   Genes: WP_021591102.1

Genes: K8Z49_RS02410, K8Z49_RS11680, WP_021591102.1, K8Z49_RS02490, WP_075021308.1, WP_083598213.1

Subsystem: Lysine metabolism